# Glycolysis / Gluconeogenesis - Rubellicoccus peritrichatus
KEGG pathway puo00010
Organism: Rubellicoccus peritrichatus (Prokaryotes > Bacteria > Verrucomicrobiota > Rubellicoccus)
Projected from a reference pathway through KEGG orthologs, so not all of it need apply to this organism.
Class: Metabolism > Carbohydrate metabolism

## Glycolysis (Embden-Meyerhof pathway), glucose => pyruvate (module M00001, complete in this genome)
1. alpha-D-Glucose => alpha-D-Glucose 6-phosphate. Polyphosphate + alpha-D-Glucose <=> Polyphosphate + alpha-D-Glucose 6-phosphate (R02189, EC 2.7.1.63). Catalysed by polyphosphate glucokinase: RZN69_20945.
2. alpha-D-Glucose 6-phosphate <=> D-Fructose 6-phosphate (R13199, EC 5.3.1.9). Catalysed by glucose-6-phosphate isomerase: RZN69_06660.
3. D-Fructose 6-phosphate => D-Fructose 1,6-bisphosphate. ATP + D-Fructose 6-phosphate <=> ADP + D-Fructose 1,6-bisphosphate (R00756, EC 2.7.1.11). Catalysed by ATP-dependent phosphofructokinase / diphosphate-dependent phosphofructokinase: RZN69_04115.
4. D-Fructose 1,6-bisphosphate <=> Glycerone phosphate + D-Glyceraldehyde 3-phosphate (R01068, EC 4.1.2.13). Catalysed by fructose-bisphosphate aldolase, class I: RZN69_05200.
5. Glycerone phosphate <=> D-Glyceraldehyde 3-phosphate. D-Glyceraldehyde 3-phosphate <=> Glycerone phosphate (R01015, EC 5.3.1.1). Catalysed by triosephosphate isomerase (TIM): tpiA (RZN69_12185).
6. D-Glyceraldehyde 3-phosphate <=> 3-Phospho-D-glyceroyl phosphate. D-Glyceraldehyde 3-phosphate + Orthophosphate + NAD+ <=> 3-Phospho-D-glyceroyl phosphate + NADH + H+ (R01061, EC 1.2.1.12). Catalysed by glyceraldehyde 3-phosphate dehydrogenase (phosphorylating): gap (RZN69_16055).
7. 3-Phospho-D-glyceroyl phosphate <=> 3-Phospho-D-glycerate. ATP + 3-Phospho-D-glycerate <=> ADP + 3-Phospho-D-glyceroyl phosphate (R01512, EC 2.7.2.3). Catalysed by phosphoglycerate kinase: RZN69_12180.
8. 3-Phospho-D-glycerate <=> 2-Phospho-D-glycerate. 2-Phospho-D-glycerate <=> 3-Phospho-D-glycerate (R01518, EC 5.4.2.11). Catalysed by 2,3-bisphosphoglycerate-dependent phosphoglycerate mutase: gpmA (RZN69_05235); 2,3-bisphosphoglycerate-dependent phosphoglycerate mutase: RZN69_07750.
9. 2-Phospho-D-glycerate <=> Phosphoenolpyruvate. 2-Phospho-D-glycerate <=> Phosphoenolpyruvate + H2O (R00658, EC 4.2.1.11). Catalysed by enolase 1/2/3: eno (RZN69_04075).
10. Phosphoenolpyruvate => Pyruvate. ATP + Pyruvate <=> ADP + Phosphoenolpyruvate (R00200, EC 2.7.1.40). Catalysed by pyruvate kinase: pyk (RZN69_11965).

## Pyruvate oxidation, pyruvate => acetyl-CoA (module M00307, complete in this genome)
1. Pyruvate + Thiamin diphosphate => 2-(alpha-Hydroxyethyl)thiamine diphosphate. Pyruvate + Thiamin diphosphate <=> 2-(alpha-Hydroxyethyl)thiamine diphosphate + CO2 (R00014, EC 1.2.4.1, 4.1.1.1). Catalysed by pyruvate dehydrogenase E1 component subunit alpha: pdhA (RZN69_04895); pyruvate dehydrogenase E1 component subunit beta: RZN69_04890; pyruvate decarboxylase: RZN69_08095.
2. 2-(alpha-Hydroxyethyl)thiamine diphosphate + Enzyme N6-(lipoyl)lysine <=> [Dihydrolipoyllysine-residue acetyltransferase] S-acetyldihydrolipoyllysine + Thiamin diphosphate (R03270, EC 1.2.4.1). Catalysed by pyruvate dehydrogenase E1 component subunit alpha: pdhA; pyruvate dehydrogenase E1 component subunit beta: RZN69_04890.
3. [Dihydrolipoyllysine-residue acetyltransferase] S-acetyldihydrolipoyllysine <=> Acetyl-CoA + Enzyme N6-(dihydrolipoyl)lysine. Acetyl-CoA + Enzyme N6-(dihydrolipoyl)lysine <=> CoA + [Dihydrolipoyllysine-residue acetyltransferase] S-acetyldihydrolipoyllysine (R02569, EC 2.3.1.12). Catalysed by pyruvate dehydrogenase E2 component (dihydrolipoyllysine-residue acetyltransferase): RZN69_04885.
* Alternative to steps 1-3: Pyruvate => Acetyl-CoA. Pyruvate + CoA + NAD+ <=> Acetyl-CoA + CO2 + NADH + H+ (R00209, EC 1.2.1.104). Catalysed by pyruvate dehydrogenase E1 component subunit alpha: pdhA; pyruvate dehydrogenase E1 component subunit beta: RZN69_04890; dihydrolipoyl dehydrogenase: lpdA (RZN69_03910), lpdA (RZN69_07745); pyruvate dehydrogenase E2 component (dihydrolipoyllysine-residue acetyltransferase): RZN69_04885. Alternatively: 2 Reduced ferredoxin + Acetyl-CoA + CO2 + 2 H+ <=> 2 Oxidized ferredoxin + Pyruvate + CoA (R01196, EC 1.2.7.1). Catalysed by pyruvate-ferredoxin/flavodoxin oxidoreductase: nifJ (RZN69_07825). Alternatively: Pyruvate + CoA + Oxidized flavodoxin <=> Acetyl-CoA + CO2 + Reduced flavodoxin (R10866, EC 1.2.8.1). Catalysed by pyruvate-ferredoxin/flavodoxin oxidoreductase: nifJ.
4. Enzyme N6-(dihydrolipoyl)lysine <=> Enzyme N6-(lipoyl)lysine. Enzyme N6-(dihydrolipoyl)lysine + NAD+ <=> Enzyme N6-(lipoyl)lysine + NADH + H+ (R07618, EC 1.8.1.4). Catalysed by dihydrolipoyl dehydrogenase: lpdA.

## Gluconeogenesis, oxaloacetate => fructose-6P (module M00003, partly present)
1. Oxaloacetate => Phosphoenolpyruvate. GTP + Oxaloacetate <=> GDP + Phosphoenolpyruvate + CO2 (R00431, EC 4.1.1.32). Catalysed by phosphoenolpyruvate carboxykinase (GTP): RZN69_13780. Alternatively: ITP + Oxaloacetate <=> IDP + Phosphoenolpyruvate + CO2 (R00726, EC 4.1.1.32). Catalysed by phosphoenolpyruvate carboxykinase (GTP): RZN69_13780.
2. Phosphoenolpyruvate <=> 2-Phospho-D-glycerate. Reaction R00658 (eno), as in step 9 of module M00001.
3. 2-Phospho-D-glycerate <=> 3-Phospho-D-glycerate. Reaction R01518 (gpmA, RZN69_07750), as in step 8 of module M00001.
4. 3-Phospho-D-glycerate <=> 3-Phospho-D-glyceroyl phosphate. Reaction R01512 (RZN69_12180), as in step 7 of module M00001.
5. 3-Phospho-D-glyceroyl phosphate <=> D-Glyceraldehyde 3-phosphate. Reaction R01061 (gap), as in step 6 of module M00001.
6. D-Glyceraldehyde 3-phosphate <=> Glycerone phosphate. Reaction R01015 (tpiA), as in step 5 of module M00001.
7. Glycerone phosphate + D-Glyceraldehyde 3-phosphate <=> D-Fructose 1,6-bisphosphate. Reaction R01068 (RZN69_05200), as in step 4 of module M00001.
8. D-Fructose 1,6-bisphosphate => D-Fructose 6-phosphate. Reaction R00762. No gene is listed for this step.

## Further reactions
* alpha-D-Glucose <=> beta-D-Glucose (R01602, EC 5.1.3.3). Catalysed by aldose 1-epimerase: RZN69_01620.
* beta-D-Glucose => beta-D-Glucose 6-phosphate. Polyphosphate + beta-D-Glucose <=> Polyphosphate + beta-D-Glucose 6-phosphate (R02187, EC 2.7.1.63). Catalysed by polyphosphate glucokinase: RZN69_20945.
* alpha-D-Glucose 6-phosphate <=> beta-D-Glucose 6-phosphate (R02739, EC 5.3.1.9). Catalysed by glucose-6-phosphate isomerase: RZN69_06660.
* alpha-D-Glucose 6-phosphate <=> beta-D-Fructose 6-phosphate (R02740, EC 5.3.1.9). Catalysed by glucose-6-phosphate isomerase: RZN69_06660.
* D-Fructose 6-phosphate <=> D-Fructose 1,6-bisphosphate. Diphosphate + D-Fructose 6-phosphate <=> Orthophosphate + D-Fructose 1,6-bisphosphate (R00764, EC 2.7.1.90). Catalysed by diphosphate-dependent phosphofructokinase: RZN69_05655; ATP-dependent phosphofructokinase / diphosphate-dependent phosphofructokinase: RZN69_04115.
* Pyruvate <=> Phosphoenolpyruvate. ATP + Pyruvate + Orthophosphate <=> AMP + Phosphoenolpyruvate + Diphosphate (R00206, EC 2.7.9.1). Catalysed by pyruvate, orthophosphate dikinase: ppdK (RZN69_13355).
* Acetate => Acetyl-CoA. ATP + Acetate + CoA <=> AMP + Diphosphate + Acetyl-CoA (R00235, EC 6.2.1.1). Catalysed by acetyl-CoA synthetase: acs (RZN69_09075).
* 2-(alpha-Hydroxyethyl)thiamine diphosphate => Acetaldehyde. Acetaldehyde + Thiamin diphosphate <=> 2-(alpha-Hydroxyethyl)thiamine diphosphate (R00755, EC 4.1.1.1). Catalysed by pyruvate decarboxylase: RZN69_08095.
* Acetaldehyde <=> Acetate. Acetaldehyde + NADP+ + H2O <=> Acetate + NADPH + H+ (R00711, EC 1.2.1.-). Catalysed by aldehyde dehydrogenase: RZN69_01750.
* D-Glucose 1-phosphate <=> alpha-D-Glucose 6-phosphate (R00959, EC 5.4.2.2). Catalysed by phosphoglucomutase: RZN69_03515.

## Modules complete in this genome
* Glycolysis, core module involving three-carbon compounds (M00002)
* Glycolysis (Embden-Meyerhof pathway), glucose => pyruvate (M00001)
* Pyruvate oxidation, pyruvate => acetyl-CoA (M00307)
